DUMP biosynthesis in Novosphingobium flavum

Class: Pyrimidine metabolism. Proteins placed by automatic annotation (unreviewed entries).

Sub-pathway: dUMP from dCTP (dUTP route)
Step 1 of 2: dCTP deaminase (EC 3.5.4.13). Genes: dcd (H7F51_10265, A0A7X1KLS7)
  dCTP + H2O + H(+) = dUTP + NH4(+) [RHEA:22680]
Step 2 of 2: dUTP diphosphatase (EC 3.6.1.23). Genes: dut (H7F51_15550, A0A7X1FU00)
  dUTP + H2O = dUMP + diphosphate + H(+) [RHEA:10248]
